Organism: Mus musculus (translated from human by orthology)

Regulation collected from pathway and interaction resources:
E2f4 (Transcription factor E2F4) regulates transcription of [this gene product] [HTRIdb; PMID 17531812]

Target: Tmprss13
Identifier: E9QPR6